Pathway: Cell cycle - Chlamydotis macqueenii (Macqueen's bustard)
KEGG pathway cmac04110
Organism: Chlamydotis macqueenii (Macqueen's bustard) (Eukaryotes > Animals > Birds > other Neoaves)
Genes are placed on KEGG's reference pathway by orthology. The organism may not use every step.
Class: Cellular Processes > Cell growth and death

Mitotic cell cycle progression is accomplished through a reproducible sequence of events, DNA replication (S phase) and mitosis (M phase) separated temporally by gaps known as G1 and G2 phases. Cyclin-dependent kinases (CDKs) are key regulatory enzymes, each consisting of a catalytic CDK subunit and an activating cyclin subunit. CDKs regulate the cell's progression through the phases of the cell cycle by modulating the activity of key substrates. Downstream targets of CDKs include transcription factor E2F and its regulator Rb. Precise activation and inactivation of CDKs at specific points in the cell cycle are required for orderly cell division. Cyclin-CDK inhibitors (CKIs), such as p16Ink4a, p15Ink4b, p27Kip1, and p21Cip1, are involved in the negative regulation of CDK activities, thus providing a pathway through which the cell cycle is negatively regulated. Eukaryotic cells respond to DNA damage by activating signaling pathways that promote cell cycle arrest and DNA repair. In response to DNA damage, the checkpoint kinase ATM phosphorylates and activates Chk2, which in turn directly phosphorylates and activates p53 tumor suppressor protein. p53 and its transcriptional targets play an important role in both G1 and G2 checkpoints. ATR-Chk1-mediated protein degradation of Cdc25A protein phosphatase is also a mechanism conferring intra-S-phase checkpoint activation.

Interactions and regulation (reference wiring, genes placed by orthology)
- Key: -> activation, -| inhibition, => induced expression, =| repressed expression, --- binding, -+- dissociation, ..> indirect effect, -/- lost interaction, ... state change.
- the complex of SMAD4 + SMAD2/SMAD3 => CDKN1A/104477348 [CDKN1A]
- CDKN1A/104477348 [CDKN1A] -| the complex of CDK6 + CCND1/CCND2/CCND3; CCNE1/CCNE2; CCNA1/CCNA2
- the complex of CDK6 + CCND1/CCND2/CCND3 -| RBL1 (phosphorylation)
- RBL1 -+- the complex of TFDP1/TFDP2 + E2F5/E2F4
- CCNA1/CCNA2 -| E2F2/E2F3; FZR1 (phosphorylation)
- TGFB2/TGFB3 -> SMAD2/SMAD3 (indirect effect)
- the complex of SKP1/CUL1 + SKP2 -| CDKN1A/104477348 [CDKN1A] (ubiquitination)
- ATM/ATR -> CHEK2 (phosphorylation)
- CHEK2 -| CDC25A (phosphorylation)
- CDC25A -> CDK6; CDK1 (dephosphorylation)
- TTK -> MAD1L1 (phosphorylation)
- MAD1L1 -> MAD2L1/MAD2L2
- GADD45B/GADD45G -> PCNA
- GADD45B/GADD45G -| CCNB1/CCNB2
- PCNA -| the complex of CDK6 + CCND1/CCND2/CCND3
- BUB1 --- BUB3
- the complex of BUB1B + MAD2L1/MAD2L2 + BUB3 -| ANAPC1 group (ANAPC1, ANAPC2, CDC27, ANAPC4, ANAPC5, CDC16, ANAPC7, CDC23, ANAPC10, ANAPC13, ANAPC16)
- the complex of CDC20 + ANAPC1 group -| PTTG1 (ubiquitination)
- the complex of CDC20 + ANAPC1 group -> the complex of FZR1 + ANAPC1 group (indirect effect)
- the complex of FZR1 + ANAPC1 group -| PLK1 (ubiquitination)
- the complex of CDK7 + CCNH -> CDK1 (phosphorylation)
- the complex of CDK1 + CCNB1/CCNB2 -> PLK1 (phosphorylation)
- the complex of SKP1/CUL1 + SKP2 -| CCNE1/CCNE2 (ubiquitination)
- the complex of TFDP1/TFDP2 + E2F2/E2F3 => CCNE1/CCNE2
- WEE2/WEE1 -| CDK1 (phosphorylation)
- CDKN1A/104477348 [CDKN1A] -| FBXO5 (indirect effect)
- the complex of FBXO5 + ANAPC1 group -| FZR1
- CDC14A -> the complex of FZR1 + ANAPC1 group (dephosphorylation)

Genes
- CCND1 (104475027): G1/S-specific cyclin-D1 [K04503]
- CCND2 (104475814): G1/S-specific cyclin-D2 [K10151]
- CCND3 (104483377): G1/S-specific cyclin-D3 [K10152]
- CDK6 (104480994): cyclin-dependent kinase 6 [K02091; EC 2.7.11.22]
- RBL1 (104474347): retinoblastoma-like protein 1 [K04681]
- ABL1 (104484644): tyrosine-protein kinase ABL1 isoform X1 [K06619; EC 2.7.10.2]
- HDAC1 (104474248): histone deacetylase 1 [K06067; EC 3.5.1.98]
- HDAC2 (104487351): histone deacetylase 2 [K06067; EC 3.5.1.98]
- E2F2 (104486853): transcription factor E2F2-like [K09389]
- E2F3 (104480435): transcription factor E2F3 [K06620]
- E2F5 (104474938): transcription factor E2F5 [K04682]
- E2F4 (104480012): transcription factor E2F4 [K04682]
- TFDP1 (104487017): transcription factor Dp-1 isoform X1 [K04683]
- TFDP2 (104483528): transcription factor Dp-2-like [K09392]
- TGFB2 (104483848): transforming growth factor beta-2 [K13376]
- TGFB3 (104482520): transforming growth factor beta-3 [K13377]
- SMAD2 (104481715): mothers against decapentaplegic homolog 2 isoform X1 [K04500]
- SMAD3 (104484640): mothers against decapentaplegic homolog 3 isoform X1 [K23605]
- SMAD4 (104487705): mothers against decapentaplegic homolog 4 [K04501]
- CDKN1A (104486753): cyclin-dependent kinase inhibitor 1-like [K06625]
- 104477348: cyclin-dependent kinase inhibitor 1-like [K06625]
- CCNE1 (104481304): G1/S-specific cyclin-E1 [K06626]
- CCNE2 (104474381): G1/S-specific cyclin-E2 [K06626]
- SKP1 (104487535): S-phase kinase-associated protein 1 [K03094]
- CUL1 (104484581): cullin-1 [K03347]
- SKP2 (104486391): S-phase kinase-associated protein 2 [K03875]
- CCNA1 (104486150): cyclin-A1 [K06627]
- CCNA2 (104487579): cyclin-A2-like [K06627]
- ORC1 (104477971): origin recognition complex subunit 1 [K02603]
- ORC2 (104482748): origin recognition complex subunit 2 [K02604]
- ORC3 (104473024): origin recognition complex subunit 3 [K02605]
- ORC4 (104482579): origin recognition complex subunit 4 [K02606]
- ORC5 (104481356): origin recognition complex subunit 5-like [K02607]
- ORC6 (104480203): origin recognition complex subunit 6-like [K02608]
- MCM2 (104473731): DNA replication licensing factor MCM2 [K02540; EC 5.6.2.3]
- MCM3 (104473018): DNA replication licensing factor MCM3 [K02541; EC 5.6.2.3]
- MCM4 (104487076): LOW QUALITY PROTEIN: DNA replication licensing factor mcm4-like [K02212; EC 5.6.2.3]
- MCM5 (104479407): DNA replication licensing factor MCM5 [K02209; EC 5.6.2.3]
- MCM6 (104477013): LOW QUALITY PROTEIN: DNA replication licensing factor MCM6-like [K02542; EC 5.6.2.3]
- CDC45 (104473581): cell division control protein 45 homolog [K06628]
- TICRR (104481578): treslin [K26117]
- MTBP (104473684): LOW QUALITY PROTEIN: mdm2-binding protein [K26116]
- CDC7 (104484095): cell division cycle 7-related protein kinase [K02214; EC 2.7.11.1]
- DBF4B (104478789): protein DBF4 homolog B [K06629]
- DBF4 (104484686): protein DBF4 homolog A [K06629]
- CDK1 (104475715): cyclin-dependent kinase 1 isoform X1 [K02087; EC 2.7.11.22, 2.7.11.23]
- CCNB1 (104476100): LOW QUALITY PROTEIN: G2/mitotic-specific cyclin-B1-like [K05868]
- CCNB2 (104479850): G2/mitotic-specific cyclin-B2 [K21770]
- YWHAZ (104479837): 14-3-3 protein sigma [K16197]
- YWHAQ (104477094): 14-3-3 protein theta [K16197]
- YWHAB (104474714): 14-3-3 protein beta/alpha [K16197]
- YWHAE (104485745): 14-3-3 protein epsilon isoform X1 [K06630]
- YWHAH (104479727): 14-3-3 protein eta [K16198]
- YWHAG (104481889): 14-3-3 protein gamma [K16198]
- PLK1 (104485315): serine/threonine-protein kinase PLK1 [K06631; EC 2.7.11.21]
- WEE2 (104480122): wee1-like protein kinase 2 [K06632; EC 2.7.11.1]
- WEE1 (104477049): wee1-like protein kinase [K06632; EC 2.7.11.1]
- CCNH (104477706): cyclin-H [K06634]
- CDK7 (104476934): cyclin-dependent kinase 7-like [K02202; EC 2.7.11.22, 2.7.11.23]
- ANAPC1 (104485431): anaphase-promoting complex subunit 1 [K03348]
- ANAPC2 (104486622): anaphase-promoting complex subunit 2 [K03349]
- CDC27 (104481742): LOW QUALITY PROTEIN: cell division cycle protein 27 homolog [K03350]
- ANAPC4 (104485701): anaphase-promoting complex subunit 4 [K03351]
- ANAPC5 (104473595): anaphase-promoting complex subunit 5 [K03352]
- CDC16 (104473840): cell division cycle protein 16 homolog [K03353]
- ANAPC7 (104482188): LOW QUALITY PROTEIN: anaphase-promoting complex subunit 7 [K03354]
- CDC23 (104473711): cell division cycle protein 23 homolog [K03355]
- ANAPC10 (104486139): anaphase-promoting complex subunit 10 [K03357]
- ANAPC13 (104479112): anaphase-promoting complex subunit 13 [K12456]
- ANAPC16 (104486160): anaphase-promoting complex subunit 16-like [K25229]
- CDC20 (104473596): cell division cycle protein 20 homolog [K03363]
- PTTG1 (104472950): securin-like isoform X1 [K06635]
- SMC3 (104483046): structural maintenance of chromosomes protein 3 [K06669]
- RAD21 (104483341): double-strand-break repair protein rad21 homolog [K06670]
- STAG1 (104478767): cohesin subunit SA-1 [K06671]
- STAG2 (104479873): cohesin subunit SA-2 isoform X1 [K06671]
- 104487020: cohesin subunit SA-2-like [K06671]
- ATRX (104481083): LOW QUALITY PROTEIN: transcriptional regulator ATRX [K10779]
- DDX11 (104479814): LOW QUALITY PROTEIN: probable ATP-dependent RNA helicase DDX11 [K11273; EC 5.6.2.7]
- NIPBL (104481284): LOW QUALITY PROTEIN: nipped-B-like protein [K06672]
- MAU2 (104477477): MAU2 chromatid cohesion factor homolog [K11266]
- HDAC8 (104474111): histone deacetylase 8 [K11405; EC 3.5.1.98]
- ESCO1 (104476529): N-acetyltransferase ESCO1 [K11268; EC 2.3.1.-]
- PDS5A (104487657): sister chromatid cohesion protein PDS5 homolog A [K11267]
- WAPL (104480329): wings apart-like protein homolog [K25163]
- SGO1 (104474892): shugoshin-like 1 [K11580]
- PPP2CA (104476681): serine/threonine-protein phosphatase 2A catalytic subunit beta isoform-like [K04382; EC 3.1.3.16]
- PPP2CB (104477381): serine/threonine-protein phosphatase 2A catalytic subunit beta isoform [K04382; EC 3.1.3.16]
- PPP2R5C (104478370): serine/threonine-protein phosphatase 2A 56 kDa regulatory subunit gamma isoform isoform X1 [K11584]
- PPP2R5A (104484331): serine/threonine-protein phosphatase 2A 56 kDa regulatory subunit alpha isoform [K11584]
- PPP2R5D (104474316): serine/threonine-protein phosphatase 2A 56 kDa regulatory subunit delta isoform [K11584]
- PPP2R5E (104476497): serine/threonine-protein phosphatase 2A 56 kDa regulatory subunit epsilon isoform [K11584]
- NDC80 (104476039): kinetochore protein NDC80 homolog [K11547]
- KNL1 (104487748): protein CASC5 [K11542]
- TTK (104481894): dual specificity protein kinase TTK-like [K08866; EC 2.7.12.1]
- MAD1L1 (104483814): mitotic spindle assembly checkpoint protein MAD1 [K06679]
- MAD1L1 (104481671): mitotic spindle assembly checkpoint protein MAD1-like [K06679]
- MAD2L1 (104474446): mitotic spindle assembly checkpoint protein MAD2A [K02537]
- MAD2L2 (104474435): mitotic spindle assembly checkpoint protein MAD2B [K13728]
- BUB1B (104485762): mitotic checkpoint serine/threonine-protein kinase BUB1 beta [K06637; EC 2.7.11.1]
- BUB3 (104474165): mitotic checkpoint protein BUB3 [K02180]
- BUB1 (104484591): mitotic checkpoint serine/threonine-protein kinase BUB1 [K02178; EC 2.7.11.1]
- TRIP13 (104486956): pachytene checkpoint protein 2 homolog [K22399]
- MAD2L1BP (104473236): MAD2L1-binding protein [K26093]
- FZR1 (104477237): fizzy-related protein homolog isoform X1 [K03364]
- FBXO5 (104484930): F-box only protein 5 [K10292]
- CDC14A (104473950): LOW QUALITY PROTEIN: dual specificity protein phosphatase CDC14A [K06639; EC 3.1.3.16, 3.1.3.48]
- CREBBP (104473367): CREB-binding protein [K04498; EC 2.3.1.48]
- EP300 (104477231): histone acetyltransferase p300 [K04498; EC 2.3.1.48]
- PRKDC (104478885): DNA-dependent protein kinase catalytic subunit [K06642; EC 2.7.11.1]
- ATR (104479604): serine/threonine-protein kinase ATR [K06640; EC 2.7.11.1]
- ATM (104478527): LOW QUALITY PROTEIN: serine-protein kinase ATM [K04728; EC 2.7.11.1]
- MDM2 (104483894): E3 ubiquitin-protein ligase Mdm2 isoform X1 [K06643; EC 2.3.2.27]
- GADD45B (104474687): growth arrest and DNA damage-inducible protein GADD45 beta [K04402]
- GADD45G (104487556): growth arrest and DNA damage-inducible protein GADD45 gamma [K04402]
- PCNA (104474542): proliferating cell nuclear antigen [K04802]
- CHEK2 (104476199): serine/threonine-protein kinase Chk2 [K06641; EC 2.7.11.1]
- CDC25A (104484842): M-phase inducer phosphatase 1 [K06645; EC 3.1.3.48]
